Polypeptide chain elongation in Kribbella qitaiheensis

Class: Protein biosynthesis. Proteins placed by automatic annotation (unreviewed entries).

Other members. Genes: efp (F1D05_00660, A0A7G6WRR5)
